Lipoprotein biosynthesis (diacylglyceryl transfer) in Agromyces atrinae

Class: Protein modification. Proteins placed by automatic annotation (unreviewed entries).

Member: phosphatidylglycerol--prolipoprotein diacylglyceryl transferase (EC 2.5.1.145). Genes: lgt (ESP50_09325, A0A4Q2M452)
  L-cysteinyl-[prolipoprotein] + a 1,2-diacyl-sn-glycero-3-phospho-(1'-sn-glycerol) = an S-1,2-diacyl-sn-glyceryl-L-cysteinyl-[prolipoprotein] + sn-glycerol 1-phosphate + H(+) [RHEA:56712]
